Organism: Mesorhizobium helmanticense. Proteins placed by automatic annotation (unreviewed entries).

Sub-pathway: ADP-L-glycero-beta-D-manno-heptose from D-glycero-beta-D-manno-heptose 7-phosphate
Step 1 of 4: D-glycero-beta-D-manno-heptose-7-phosphate kinase (EC 2.7.1.167); D-glycero-beta-D-manno-heptose 1-phosphate adenylyltransferase (EC 2.7.7.70). Genes: hldE (C9427_14555, A0A2T4IW75)
  D-glycero-beta-D-manno-heptose 7-phosphate + ATP = D-glycero-beta-D-manno-heptose 1,7-bisphosphate + ADP + H(+) [RHEA:27473]
  D-glycero-beta-D-manno-heptose 1-phosphate + ATP + H(+) = ADP-D-glycero-beta-D-manno-heptose + diphosphate [RHEA:27465]
Step 4 of 4: ADP-glyceromanno-heptose 6-epimerase (EC 5.1.3.20). Genes: hldD (C9427_14545, A0A2T4IWD3)
  ADP-D-glycero-beta-D-manno-heptose = ADP-L-glycero-beta-D-manno-heptose [RHEA:17577]

Pathway: ADP-L-glycero-beta-D-manno-heptose biosynthesis (nucleotide-sugar biosynthesis) in Mesorhizobium helmanticense.
